Flagellar assembly - Clavibacter sepedonicus
KEGG pathway cms02040
Organism: Clavibacter sepedonicus (Prokaryotes > Bacteria > Actinomycetota > Clavibacter)
The steps and any description are KEGG's general ones. This genome's genes are matched to them by orthology.
Class: Cellular Processes > Cell motility

Genes:
  CMS0272: L-cystine transport system substrate-binding protein [K02424]
  CMS1629: RNA polymerase primary sigma factor [K03086]
  hrdD (CMS2577): RNA polymerase primary sigma factor [K03086]
